Bacillus amyloliquefaciens EA19

Carbohydrate-active enzymes of this genome, by CAZy family (locus or protein name [GenBank protein]).
Taxonomy ID: 1390
Lineage: cellular organisms; Bacteria; Bacillati; Bacillota; Bacilli; Caryophanales; Bacillaceae; Bacillus; Bacillus subtilis group; group; Bacillus amyloliquefaciens
Glycoside Hydrolases (GH) in 36 proteins; GlycosylTransferases (GT) in 31 proteins; Polysaccharide Lyases (PL) in 3 proteins; Carbohydrate Esterases (CE) in 6 proteins; Auxiliary Activitys (AA) in 1 proteins; Carbohydrate-Binding Modules (CBM) in 16 proteins

GH1 (2): KZA05_03925 [QXX29807.1]; KZA05_11100 (LacG) [QXX27690.1]
GH3 (1): KZA05_06090 [QXX30149.1]
GH4 (2): KZA05_19080 (MelA) [QXX29068.1]; KZA05_03855 (LicH) [QXX29793.1]
GH5+CBM3 (1): KZA05_14160 [QXX28210.1]
GH11 (1): KZA05_02910 (XynA) [QXX29622.1]
GH13 (3): KZA05_06530 [QXX30227.1]; KZA05_08950 (TreC) [QXX30627.1]; KZA05_00215 [QXX29147.1]
GH13+CBM26 (1): KZA05_06625 [QXX30244.1]
GH16 (1): KZA05_04070 [QXX29830.1]
GH23 (2): KZA05_14775 [QXX28316.1]; KZA05_10800 [QXX27640.1]
GH26 (1): KZA05_03940 [QXX29810.1]
GH30 (2): KZA05_14180 [QXX28214.1]; KZA05_15020 [QXX28358.1]
GH32 (3): KZA05_03620 [QXX29753.1]; KZA05_01910 [QXX29445.1]; KZA05_04795 [QXX29955.1]
GH43 (2): KZA05_04195 [QXX29849.1]; KZA05_18440 [QXX28956.1]
GH43+CBM6 (1): KZA05_14185 [QXX28215.1]
GH43+CBM91 (1): KZA05_13820 (XynB) [QXX28149.1]
GH46 (1): KZA05_00910 (CsN) [QXX29266.1]
GH51 (2): KZA05_18395 (fragment) [QXX28949.1]; KZA05_18290 [QXX28930.1]
GH53 (1): KZA05_11070 [QXX27684.1]
GH68 (1): KZA05_04790 [QXX29954.1]
GH73 (3): KZA05_14415 [QXX28257.1]; KZA05_00115 [QXX29131.1]; KZA05_02465 [QXX29542.1]
GH126 (1): KZA05_07205 [QXX30346.1]
GH171 (1): KZA05_06085 [QXX30148.1]
GT1 (3): KZA05_11160 [QXX27700.1]; KZA05_07935 [QXX30456.1]; KZA05_14930 [QXX28340.1]
GT2 (11): KZA05_01805 [QXX29428.1]; KZA05_11640 [QXX27782.1]; KZA05_01820 [QXX29431.1]; KZA05_08720 [QXX30587.1]; KZA05_03560 [QXX29743.1]; KZA05_15150 [QXX28378.1]; KZA05_02365 [QXX29524.1]; KZA05_08755 [QXX30593.1]; KZA05_01795 [QXX29426.1]; KZA05_11505 [QXX27760.1]; KZA05_02445 [QXX29539.1]
GT4 (6): KZA05_04735 [QXX29943.1]; KZA05_04720 [QXX29940.1]; KZA05_01825 [QXX29432.1]; KZA05_01815 [QXX29430.1]; KZA05_02385 [QXX29528.1]; KZA05_02360 [QXX29523.1]
GT8 (1): KZA05_03800 [QXX29783.1]
GT26 (1): KZA05_02455 [QXX29540.1]
GT28 (1): KZA05_12660 (MurG) [QXX27956.1]
GT51 (3): KZA05_15630 [QXX28458.1]; KZA05_10160 [QXX27527.1]; KZA05_03320 [QXX29699.1]
GT119 (3): KZA05_03655 [QXX29759.1]; KZA05_12655 (SpovE) [QXX27955.1]; KZA05_02860 (FtsW) [QXX29612.1]
GT122 (1): KZA05_01810 [QXX29429.1]
GTnc (1): KZA05_08715 [QXX30586.1]
PL1 (2): KZA05_08805 [QXX30602.1]; KZA05_04170 [QXX29844.1]
PL9 (1): KZA05_02210 [QXX29497.1]
CE4 (4): KZA05_05970 (PdaB) [QXX30139.1]; KZA05_17425 [QXX28780.1]; KZA05_09055 (PdaA) [QXX30645.1]; KZA05_09925 [QXX30767.1]
CE9 (1): KZA05_02105 (NagA) [QXX29479.1]
CE14 (1): KZA05_15705 (Bshb1) [QXX28471.1]
AA10 (1): KZA05_13895 [QXX28161.1]
CBM50 (6): KZA05_11400 [QXX27741.1]; KZA05_11465 [QXX27752.1]; KZA05_17925 (SafA) [QXX28864.1]; KZA05_12030 [QXX30894.1]; KZA05_11265 [QXX27717.1]; KZA05_18065 [QXX28892.1]
CBM50+CBM50 (2): KZA05_14805 [QXX28320.1]; KZA05_09820 [QXX30748.1]
CBM50+CBM50+CBM50+CBM50 (1): KZA05_14925 [QXX28339.1]
CBM50+CBM50+CBM50+CBM50+CBM50 (1): KZA05_09795 [QXX30744.1]
CBM50+CBM50+GH18 (2): KZA05_05145 [QXX30844.1]; KZA05_11690 [QXX27791.1]